CTP biosynthesis via de novo pathway in Thioalkalivibrio denitrificans

Class: Pyrimidine metabolism. Proteins placed by automatic annotation (unreviewed entries).

Sub-pathway: UDP from UMP (UMPK route)
Step 1 of 1: UMP kinase (EC 2.7.4.22). Genes: pyrH (B1C78_04145, A0A1V3NPZ6)
  UMP + ATP = UDP + ADP [RHEA:24400]

Sub-pathway: CTP from UDP
Step 2 of 2: CTP synthase (glutamine hydrolyzing) (EC 6.3.4.2). Genes: pyrG (B1C78_04040, A0A1V3NPX0)
  UTP + L-glutamine + ATP + H2O = CTP + L-glutamate + ADP + phosphate + 2 H(+) [RHEA:26426]
  L-glutamine + H2O = L-glutamate + NH4(+) [RHEA:15889]
  UTP + NH4(+) + ATP = CTP + ADP + phosphate + 2 H(+) [RHEA:16597]
